Fatty acid beta-oxidation in Anaerocolumna cellulosilytica

Class: Lipid metabolism. Proteins placed by automatic annotation (unreviewed entries).

Other members. Genes: acsn021_19780 (A0A6S6QZC0)
